Vitamins and Cofactor Biosynthesis in Caenispirillum salinarum AK4
Subsystem of EMBL GEMs Caenispirillum salinarum AK4, a genome-scale metabolic model of Caenispirillum salinarum AK4. It holds 6 reactions and 4 genes.
The model file names no subsystems; reactions are grouped by the subsystem or pathway that their identifiers have in BiGG, VMH, KEGG or MetaCyc, so a group may be only a fragment of its pathway.

1. Acyl Carrier Protein Synthase, EC 3.6.1.-
   CoA + H2O => 2 H+ + Pantetheine 4'-phosphate + Adenosine 3',5'-bisphosphate  (cytosol)
   Genes: WP_009542632.1

2. Oxygen Independent coproporphyrinogen-III oxidase
   2 S-Adenosyl-L-methionine + Coproporphyrinogen III + 2 NADPH + 2 Ferredoxin (oxidized form 4:2) => 2 CO2 + 2 5'-Deoxyadenosine + 2 H+ + 2 L-Methionine + 2 NADP+ + Protoporphyrinogen IX + 2 Ferredoxin (reduced form 4:2)  (cytosol)
   Genes: WP_009540457.1

3. Hydroxymethylpyrimidine kinase (CTP)
   4-Amino-5-hydroxymethyl-2-methylpyrimidine + CTP => 4-Amino-2-methyl-5-phosphomethylpyrimidine + CDP + H+  (cytosol)
   Genes: WP_009539848.1

4. Hydroxymethylpyrimidine kinase (UTP)
   4-Amino-5-hydroxymethyl-2-methylpyrimidine + UTP => 4-Amino-2-methyl-5-phosphomethylpyrimidine + H+ + UDP  (cytosol)
   Genes: WP_009539848.1

5. Hydroxymethylpyrimidine kinase (GTP)
   4-Amino-5-hydroxymethyl-2-methylpyrimidine + GTP => 4-Amino-2-methyl-5-phosphomethylpyrimidine + GDP + H+  (cytosol)
   Genes: WP_009539848.1

6. Phosphopantothenate-cysteine ligase, EC 6.3.2.5
   D-4'-Phosphopantothenate + CTP + L-Cysteine => N-((R)-4-Phosphopantothenoyl)-L-cysteine + CDP + H+ + Phosphate  (cytosol)
   Genes: WP_009539233.1